One subsystem of AGORA2 Bacteroides fragilis str 3397 T10, a genome-scale metabolic model of Bacteroides fragilis str 3397 T10, version 2.01: 3 reactions and 8 genes.

- 2 H+ + 2 superoxide -> Hydrogen peroxide + O2 in the cytosol. Superoxide Dismutase (EC 1.15.1.1), encoded by Bacteroides_fragilis_str_3397_T10.RAST.CDS.1454.
- Hydrogen peroxide + Reduced thioredoxin -> 2 H2O + Oxidized thioredoxin in the cytosol. hydrogen peroxide reductase (thioredoxin) (EC 1.11.1.7), encoded by Bacteroides_fragilis_str_3397_T10.RAST.CDS.5113 or Bacteroides_fragilis_str_3397_T10.RAST.CDS.6670 or Bacteroides_fragilis_str_3397_T10.RAST.CDS.4504 or Bacteroides_fragilis_str_3397_T10.RAST.CDS.6295 or Bacteroides_fragilis_str_3397_T10.RAST.CDS.5863.
- 2 Hydrogen peroxide -> 2 H2O + O2 in the cytosol. Hydrogen-Peroxide:Hydrogen-Peroxide Oxidoreductase Ec:1.11.1.6, encoded by Bacteroides_fragilis_str_3397_T10.RAST.CDS.2189 or Bacteroides_fragilis_str_3397_T10.RAST.CDS.5043.

Genes: Bacteroides_fragilis_str_3397_T10.RAST.CDS.1454, Bacteroides_fragilis_str_3397_T10.RAST.CDS.5113, Bacteroides_fragilis_str_3397_T10.RAST.CDS.6670, Bacteroides_fragilis_str_3397_T10.RAST.CDS.4504, Bacteroides_fragilis_str_3397_T10.RAST.CDS.6295, Bacteroides_fragilis_str_3397_T10.RAST.CDS.5863, Bacteroides_fragilis_str_3397_T10.RAST.CDS.2189, Bacteroides_fragilis_str_3397_T10.RAST.CDS.5043

Subsystem: ROS detoxification